Selenocysteinyl-tRNA(Sec) biosynthesis in Ornithinibacillus caprae

Class: Aminoacyl-tRNA biosynthesis. Proteins placed by automatic annotation (unreviewed entries).

Sub-pathway: L-seryl-tRNA(Sec) from L-serine and tRNA(Sec)
Step 1 of 1: serine--tRNA ligase (EC 6.1.1.11). Genes: serS (GMD78_06885, A0A6N8FJH2)
  tRNA(Sec) + L-serine + ATP = L-seryl-tRNA(Sec) + AMP + diphosphate + H(+) [RHEA:42580]
  tRNA(Ser) + L-serine + ATP = L-seryl-tRNA(Ser) + AMP + diphosphate + H(+) [RHEA:12292]
